Isoleucine, leucine, valine biosynthesis in Cognaticolwellia beringensis NB097-1

Genome GCF_002076895.1 (Gammaproteobacteria); 11 of 11 orthologous groups present.

- IlvA, Threonine deaminase (COG1171; EC 4.3.1.19): B5D82_RS08765 (WP_245807619.1, 517 aa), B5D82_RS18800 (WP_081153876.1, 325 aa)
  L-threonine = 2-oxobutanoate + NH4(+)
- IlvB, Acetolactate synthase large subunit (COG0028; EC 2.2.1.6): B5D82_RS00660 (WP_081148404.1, 549 aa), B5D82_RS08745 (WP_081150856.1, 554 aa), B5D82_RS15640 (WP_081152824.1, 574 aa)
  2 pyruvate + H(+) = (2S)-2-acetolactate + CO2
- IlvH, Acetolactate synthase small subunit (COG0440; EC 2.2.1.6): B5D82_RS15635 (WP_081152822.1, 167 aa)
  2 pyruvate + H(+) = (2S)-2-acetolactate + CO2
- IlvC, Ketol-acid reductoisomerase (COG0059; EC 1.1.1.86): B5D82_RS08730 (WP_081150850.1, 494 aa)
  (1) (2R)-2,3-dihydroxy-3-methylbutanoate + NADP(+) = (2S)-2-acetolactate + NADPH + H(+). (2) (2R,3R)-2,3-dihydroxy-3-methylpentanoate + NADP(+) = (S)-2-ethyl-2-hydroxy-3-oxobutanoate + NADPH + H(+)
- IlvD, Dihydroxyacid dehydratase (COG0129; EC 4.2.1.9): B5D82_RS08760 (WP_081150862.1, 624 aa), B5D82_RS17020 (WP_081154578.1, 610 aa)
  (2R)-2,3-dihydroxy-3-methylbutanoate = 3-methyl-2-oxobutanoate + H2O
- LeuA, Isopropylmalate synthase (COG0119; EC 2.3.3.13): B5D82_RS11255 (WP_081151603.1, 344 aa), B5D82_RS12530 (WP_081151964.1, 535 aa), B5D82_RS15825 (WP_081152878.1, 313 aa)
  3-methyl-2-oxobutanoate + acetyl-CoA + H2O = (2S)-2-isopropylmalate + CoA + H(+)
- LeuC, 3-isopropylmalate dehydratase large subunit (COG0065; EC 4.2.1.33): B5D82_RS12520 (WP_081151961.1, 472 aa)
  (2R,3S)-3-isopropylmalate = (2S)-2-isopropylmalate
- LeuD, 3-isopropylmalate dehydratase small subunit (COG0066; EC 4.2.1.33): B5D82_RS12515 (WP_081151959.1, 198 aa)
  (2R,3S)-3-isopropylmalate = (2S)-2-isopropylmalate
- IlvE, Branched-chain amino acid aminotransferase (COG0115; EC 2.6.1.42): B5D82_RS08755 (WP_081150860.1, 307 aa), B5D82_RS18520 (WP_081153804.1, 273 aa)
  L-leucine + 2-oxoglutarate = 4-methyl-2-oxopentanoate + L-glutamate
- AspB, Alanine aminotransferase (COG0436; EC 2.6.1.2): B5D82_RS00655 (WP_081148402.1, 399 aa), B5D82_RS00900 (WP_081148479.1, 388 aa), B5D82_RS04140 (WP_281255941.1, 395 aa), B5D82_RS18740 (WP_081153854.1, 404 aa)
  L-alanine + 2-oxoglutarate = pyruvate + L-glutamate
- TyrB, Aromatic amino acid transferase (COG1448; EC 2.6.1.57): B5D82_RS08865 (WP_081150900.1, 395 aa)
  an aromatic L-alpha-amino acid + 2-oxoglutarate = an aromatic oxo-acid + L-glutamate
